Dimethylallyl diphosphate biosynthesis in Colletotrichum sidae

Class: Isoprenoid biosynthesis. Proteins placed by automatic annotation (unreviewed entries).

Sub-pathway: dimethylallyl diphosphate from isopentenyl diphosphate
Step 1 of 1: isopentenyl-diphosphate Delta-isomerase (EC 5.3.3.2). Genes: idi1 (C8034_v011034, A0A4R8TJI9)
  isopentenyl diphosphate = dimethylallyl diphosphate [RHEA:23284]
